One subsystem of EMBL GEMs Desulfatitalea tepidiphila S28bF, a genome-scale metabolic model of Desulfatitalea tepidiphila S28bF: 76 reactions and 72 genes.
The model file names no subsystems; reactions are grouped by the subsystem or pathway that their identifiers have in BiGG, VMH, KEGG or MetaCyc, so a group may be only a fragment of its pathway.

- H2O + 2-Hydroxyhepta-2-4-dienedioate => 2,4-Dihydroxyhept-2-enedioate in the cytosol. 2hh24dd hydratase, no gene assigned.
- 2,4-Dihydroxyhept-2-enedioate => Pyruvate + Succinic semialdehyde in the cytosol. 2,4-dihydroxyhept-2-ene-1,7-dioic acid aldolase (EC 4.1.2.52), encoded by WP_054031856.1.
- 5-Dehydro-D-gluconate + H+ + NADPH <=> D-Gluconate + NADP+ in the cytosol. 5-dehydro-D-gluconate reductase (EC 1.1.1.69), encoded by WP_054033097.1.
- D-Ribulose 5-phosphate <=> D-Arabinose 5-phosphate in the cytosol. Arabinose-5-phosphate isomerase (EC 5.3.1.13), encoded by WP_054030075.1.
- Acetaldehyde + H2O + Ferredoxin (oxidized form 4:2) => Acetate + 3 H+ + Ferredoxin (reduced form 4:2) in the cytosol. Acetaldehyde:ferredoxin oxidoreductase, encoded by WP_054030529.1.
- Butanal + H2O + Ferredoxin (oxidized form 4:2) <=> Butyrate (n-C4:0) + 3 H+ + Ferredoxin (reduced form 4:2) in the cytosol. Butyraldehyde:ferredoxin oxidoreductase, encoded by WP_054030529.1.
- 4-Methyl-2-oxopentanoate + CoA + Ferredoxin (oxidized form 4:2) <=> CO2 + H+ + Isovaleryl-CoA + Ferredoxin (reduced form 4:2) in the cytosol. 4-methyl-2-oxopentaoate dehydrogenase (ferredoxin), no gene assigned.
- Succinyl-CoA + 3-Methylbutanoic acid <=> Succinate + Isovaleryl-CoA in the cytosol. 3-oxoacid CoA-transferase (Succinyl-CoA: 3-methylbutanoate), encoded by WP_054033066.1.
- N-acetylmuramate 6-phosphate + H2O => N-Acetyl-D-glucosamine 6-phosphate + D-Lactate in the cytosol. N-acetylmuramate 6-phosphate hydrolase (EC 4.2.1.126), no gene assigned.
- N-Acetyl-D-mannosamine 6-phosphate <=> N-Acetyl-D-glucosamine 6-phosphate in the cytosol. N-acetylmannosamine 6-phosphate epimerase (EC 5.1.3.9), no gene assigned.
- N-Acetylneuraminate => N-Acetyl-D-mannosamine + Pyruvate in the cytosol. N-Acetylneuraminate lyase (EC 4.1.3.3), no gene assigned.
- N-Acetyl-D-mannosamine + ATP => N-Acetyl-D-mannosamine 6-phosphate + ADP + H+ in the cytosol. N-acetyl-D-mannosamine kinase (EC 2.7.1.60), no gene assigned.
- Methanol + NAD+ <=> Formaldehyde + H+ + NADH in the cytosol. Alcohol dehydrogenase (methanol) (EC 1.1.1.244), encoded by WP_054030240.1.
- D-Glyceraldehyde + H+ + NADH <=> Glycerol + NAD+ in the cytosol. Alcohol dehydrogenase (glycerol) (EC 1.1.1.72), encoded by WP_054030240.1 or WP_054032556.1.
- ATP + Glycerol => ADP + Glycerol 3-phosphate + H+ in the cytosol. Glycerol kinase (EC 2.7.1.30), encoded by WP_054033445.1.
- Glycerol 3-phosphate + NADP+ <=> Dihydroxyacetone phosphate + H+ + NADPH in the cytosol. Glycerol-3-phosphate dehydrogenase (NADP) (EC 1.1.1.94), encoded by WP_054030809.1.
- Dihydroxyacetone phosphate + H2O => Dihydroxyacetone + Phosphate in the cytosol. Alkaline phosphatase (EC 3.1.3.2), encoded by WP_054032132.1.
- NAD+ + Butanol <=> Butanal + H+ + NADH in the cytosol. Alcohol dehydrogenase (butanol) (EC 1.1.1, 1.1.1.-), encoded by WP_054030240.1.
- Butanal + H2O + NAD+ => Butyrate (n-C4:0) + 2 H+ + NADH in the cytosol. Aldehyde dehydrogenase (butanal, NAD), encoded by WP_054034223.1.
- Acetaldehyde + H2O + NAD+ => Acetate + 2 H+ + NADH in the cytosol. Aldehyde dehydrogenase (acetaldehyde, NAD) (EC 1.2.1.5), encoded by WP_054034223.1.
- D-Altronate => 2-Dehydro-3-deoxy-D-gluconate + H2O in the cytosol. Altronate hydrolase (EC 4.2.1.7), encoded by WP_083453711.1.
- D Arabinose <=> D-Ribulose in the cytosol. L-fucose isomerase (EC 5.3.1.3), encoded by WP_054031135.1.
- L-Arginine + H2O => L-Citrulline + Ammonium in the cytosol. Arginine deiminase (EC 3.5.3.6), encoded by WP_054030637.1.
- H2O + Cyclic diguanosine monophosphate => H+ + 5-Phosphoguanylyl(3->5)guanosine in the cytosol. 3,5-cyclic-nucleotide phosphodiesterase, encoded by WP_054029252.1 or WP_054030210.1 or WP_054030358.1 or WP_054030531.1 or WP_054030650.1 or WP_054030881.1 or WP_054030934.1 or WP_054031690.1 or WP_054032624.1 or WP_054033343.1 or WP_054034231.1 or WP_083453454.1 or WP_083453635.1.
- Cytidine + H2O => Cytosine + D-Ribose in the cytosol. Cytidine hydrolase (EC 3.2.2.8), no gene assigned.
- ATP + D-Ribose => ADP + H+ + Alpha-D-Ribose 5-phosphate in the cytosol. Ribokinase (EC 2.7.1.15), encoded by WP_054030275.1.
- Diacetylchitobiose-6-phosphate + H2O => N-Acetyl-D-glucosamine + N-Acetyl-D-glucosamine 6-phosphate in the cytosol. Diacetylchitobiose-6-phosphate hydrolase, no gene assigned.
- D-tartrate => H2O + Oxaloacetate in the cytosol. D(-)-tartrate dehydratase (EC 4.2.1.81), encoded by WP_054032634.1.
- H2O + Sucrose 6-phosphate => D-Fructose + D-Glucose 6-phosphate in the cytosol. Beta-fructofuranosidase (EC 3.2.1.26), no gene assigned.
- ATP + D-Fructose => ADP + D-Fructose 6-phosphate + H+ in the cytosol. Hexokinase (D-fructose:ATP) (EC 2.7.1.4), encoded by WP_054029591.1 or WP_054030035.1 or WP_083453352.1.
- D-Mannose 6-phosphate <=> D-Fructose 6-phosphate in the cytosol. Mannose-6-phosphate isomerase (EC 5.3.1.8), encoded by WP_083453455.1.
- D-Glucose <=> D-Fructose in the cytosol. Xylose isomerase (EC 5.3.1.5), no gene assigned.
- D-Glucose 1-phosphate <=> D-Glucose 6-phosphate in the cytosol. Phosphoglucomutase (EC 5.4.2.5), encoded by WP_054031393.1 or WP_054032431.1.
- Formyl-CoA + Oxalate <=> Formate + Oxalyl-CoA in the cytosol. Formyl-CoA Transferase (EC 2.8.3.16), encoded by WP_083453413.1.
- ATP + D-Fructose 1-phosphate => ADP + D-Fructose 1,6-bisphosphate + H+ in the cytosol. Fructose-1-phosphate kinase (EC 2.7.1.56), no gene assigned.
- D-Galactarate => 5-Dehydro-4-deoxy-D-glucarate + H2O in the cytosol. Galactarate dehydratase (EC 4.2.1.42), no gene assigned.
- 5-Dehydro-4-deoxy-D-glucarate => 2-Hydroxy-3-oxopropanoate + Pyruvate in the cytosol. 5-dehydro-4-deoxyglucarate aldolase (EC 4.1.2.20), encoded by WP_054031856.1.
- Hydroxypyruvate <=> 2-Hydroxy-3-oxopropanoate in the cytosol. Hydroxypyruvate isomerase (EC 5.3.1.22), no gene assigned.
- L-Galactonate + NAD+ => H+ + NADH + D-Tagaturonate in the cytosol. L-galactonate oxidoreductase (EC 1.1.1.), encoded by WP_054029452.1.
- D-Altronate + NAD+ <=> H+ + NADH + D-Tagaturonate in the cytosol. Tagaturonate reductase (EC 1.1.1.58), no gene assigned.
- ATP + D-Mannose => ADP + H+ + D-Mannose 6-phosphate in the cytosol. Hexokinase (D-mannose:ATP) (EC 2.7.1.7), encoded by WP_054029591.1.
- D-Mannose 1-phosphate <=> D-Mannose 6-phosphate in the cytosol. Phosphomannomutase (EC 5.4.2.8), encoded by WP_054032395.1.
- H+ + Hydroxypyruvate + NADH => (R)-Glycerate + NAD+ in the cytosol. Hydroxypyruvate reductase (NADH) (EC 1.1.1.81), encoded by WP_054029760.1 or WP_054030537.1.
- Myo-Inositol + NADP+ <=> H+ + NADPH + 2-Inosose in the cytosol. Ketoinositol reductase, encoded by WP_054033975.1.
- H2O + L-Lactaldehyde + NAD+ => 2 H+ + L-Lactate + NADH in the cytosol. Lactaldehyde dehydrogenase (EC 1.2.1.22), encoded by WP_054034223.1.
- H+ + L-Lactaldehyde + NADH <=> (S)-Propane-1,2-diol + NAD+ in the cytosol. Lacaldehyde reductase (S-propane-1,2-diol forming) (EC 1.1.1.77), encoded by WP_054030240.1.
- 2-Methylcitrate => Cis-2-Methylaconitate + H2O in the cytosol. 2-methylcitrate dehydratase (EC 4.2.1.79), no gene assigned.
- Cis-2-Methylaconitate + H2O <=> Methylisocitrate in the cytosol. 2-methylisocitrate dehydratase (EC 4.2.1.99), encoded by WP_054031160.1 or WP_054031701.1.
- H2O + Maltoheptaose => D-Glucose + Maltohexaose in the cytosol. Maltodextrin glucosidase (maltoheptaose) (EC 3.2.1.20), encoded by WP_054030233.1.
- H2O + Maltohexaose => D-Glucose + Maltopentaose in the cytosol. Maltodextrin glucosidase (maltohexaose) (EC 3.2.1.20), encoded by WP_054030233.1.
- Maltopentaose + Phosphate <=> D-Glucose 1-phosphate + Maltotetraose in the cytosol. Maltodextrin phosphorylase (maltopentaose) (EC 2.4.1.1), no gene assigned.
- H2O + Maltotetraose => D-Glucose + Maltotriose in the cytosol. Maltodextrin glucosidase (maltotetraose), encoded by WP_054030233.1.
- Maltose + Maltotriose => D-Glucose + Maltotetraose in the cytosol. Amylomaltase (maltotriose) (EC 2.4.1.25), no gene assigned.
- H2O + Maltotriose => D-Glucose + Maltose in the cytosol. Maltodextrin glucosidase (maltotriose) (EC 3.2.1.20), encoded by WP_054030233.1.
- Trehalose <=> Maltose in the cytosol. Maltose trehalose isomerase (EC 5.4.99.16), encoded by WP_054031686.1 or WP_054032834.1.
- Succinyl-CoA => (S)-Methylmalonyl-CoA in the cytosol. Methylmalonyl-CoA mutase, encoded by WP_054029414.1.
- (R)-Methylmalonyl-CoA <=> (S)-Methylmalonyl-CoA in the cytosol. Methylmalonyl-CoA epimerase (EC 5.1.99.1), encoded by WP_054029412.1 or WP_054032999.1.
- Succinyl-CoA => (R)-Methylmalonyl-CoA in the cytosol. Methylmalonyl-CoA mutase (EC 5.4.99.2), encoded by WP_054029414.1.
- ATP + CoA + Phenylacetic acid => AMP + Phenylacetyl-CoA + Diphosphate in the cytosol. Phenylacetate-CoA ligase (EC 6.2.1.30), encoded by WP_054029553.1 or WP_054031138.1.
- H+ + NADPH + O2 + Phenylacetyl-CoA => H2O + NADP+ + Ring 1,2-epoxyphenylacetyl-CoA in the cytosol. Ring 1,2-phenylacetyl-CoA epoxidase (NADPH), no gene assigned.
- Ring 1,2-epoxyphenylacetyl-CoA <=> 2-oxepin-2(3H)-ylideneacetyl-CoA in the cytosol. Ring 1,2-epoxyphenylacetyl-CoA isomerase (oxepin-CoA forming), encoded by WP_054030959.1 or WP_083453673.1.
- 2-oxepin-2(3H)-ylideneacetyl-CoA + 2 H2O + NADP+ => 3-oxo-5,6-dehydrosuberyl-CoA + 2 H+ + NADPH in the cytosol. Oxepin-CoA hydrolase/ 3-oxo-5,6-dehydrosuberyl-CoA semialdehyde dehydrogenase (NADP+), no gene assigned.
- 3-oxo-5,6-dehydrosuberyl-CoA + CoA => 2,3-dehydroadipyl-CoA + Acetyl-CoA in the cytosol. 3-oxo-5,6-dehydrosuberyl-CoA thiolase (EC 2.3.1.223), encoded by (WP_054030959.1 and WP_054033090.1) or (WP_054033090.1 and WP_083453673.1).
- 2,3-dehydroadipyl-CoA + H2O <=> (3S)-3-Hydroxyadipyl-CoA in the cytosol. 2,3-dehydroadipyl-CoA hydratase (EC 4.2.1.17), encoded by WP_054029530.1.
- (3S)-3-Hydroxyadipyl-CoA + NAD+ <=> H+ + NADH + 3-Oxoadipyl-CoA in the cytosol. 3-hydroxyadipyl-CoA dehydrogenase (NAD+) (EC 1.1.1.35), encoded by WP_054029704.1.
- 2-Phosphoglycolate + H2O => Glycolate + Phosphate in the cytosol. Phosphoglycolate phosphatase (EC 3.1.3.18), encoded by WP_054030313.1 or WP_054033117.1 or WP_054034429.1 or WP_076750830.1 or WP_083453293.1.
- Glycolate + Ubiquinone-8 => Glyoxylate + Ubiquinol-8 in the cytosol. Glycolate oxidase, encoded by WP_054032824.1.
- Glycolate + Menaquinone 8 => Glyoxylate + Menaquinol 8 in the cytosol. Glycolate oxidase, encoded by WP_054032824.1 or (WP_054030688.1 and WP_054033081.1).
- 2-Demethylmenaquinone 8 + Glycolate => 2-Demethylmenaquinol 8 + Glyoxylate in the cytosol. Glycolate oxidase, encoded by WP_054032824.1.
- H2O + Propanal + Ferredoxin (oxidized form 4:2) => 3 H+ + Propionate (n-C3:0) + Ferredoxin (reduced form 4:2) in the cytosol. Propanal:ferredoxin oxidoreductase, encoded by WP_054030529.1.
- ATP + CoA + Propionate (n-C3:0) => ADP + Phosphate + Propanoyl-CoA in the cytosol. Acetate-CoA ligase (ADP-forming) (EC 6.2.1.13), encoded by WP_054031427.1.
- Phosphate + Propanoyl-CoA => CoA + Propanoyl phosphate in the cytosol. Phosphate acetyltransferase (EC 2.3.1.8), no gene assigned.
- ADP + Propanoyl phosphate <=> ATP + Propionate (n-C3:0) in the cytosol. Propionate kinase (EC 2.7.2.15), encoded by WP_054032817.1.
- UDPglucose <=> UDPgalactose in the cytosol. UDPglucose 4-epimerase (EC 5.1.3.2), encoded by WP_054029910.1 or WP_054031275.1 or WP_054031716.1 or WP_054032238.1 or WP_054032298.1.
- D-Xylose <=> D-Xylulose in the cytosol. Xylose isomerase (EC 5.3.1.5), no gene assigned.
- ATP + D-Xylulose => ADP + H+ + D-Xylulose 5-phosphate in the cytosol. Xylulokinase (EC 2.7.1.17), encoded by WP_054032825.1.

Genes: WP_054033097.1, WP_054030075.1, WP_054030529.1, WP_054031427.1, WP_054030240.1, WP_054032556.1, WP_054034223.1, WP_054032132.1, WP_083453711.1, WP_054031135.1, WP_054030637.1, WP_054029252.1, WP_054030210.1, WP_054030358.1, WP_054030531.1, WP_054030650.1, WP_054030881.1, WP_054030934.1, WP_054031690.1, WP_054032624.1, WP_054033343.1, WP_054034231.1, WP_083453454.1, WP_083453635.1, WP_054029530.1, WP_054031856.1, WP_054032634.1, WP_083453413.1, WP_054030809.1, WP_054029452.1, WP_054032824.1, WP_054030688.1, WP_054033081.1, WP_054033445.1, WP_054029704.1, WP_054029591.1, WP_054030035.1, WP_083453352.1, WP_054029760.1, WP_054030537.1, WP_054033975.1, WP_083453455.1, WP_054031160.1, WP_054031701.1, WP_054030233.1, WP_054029412.1, WP_054032999.1, WP_054029414.1, WP_054031686.1, WP_054032834.1, WP_054033066.1, WP_054030959.1, WP_054033090.1, WP_083453673.1, WP_054029553.1, WP_054031138.1, WP_054030313.1, WP_054033117.1, WP_054034429.1, WP_076750830.1, WP_083453293.1, WP_054031393.1, WP_054032431.1, WP_054032395.1, WP_054032817.1, WP_054030275.1, WP_054029910.1, WP_054031275.1, WP_054031716.1, WP_054032238.1, WP_054032298.1, WP_054032825.1

Subsystem: Alternate Carbon Metabolism